Organism: Populus trichocarpa
Source: MapMan bin assignment (PLAZA 5.0)

Genes assigned to this bin (3):
- LOC18103461 (palmitoyl-monogalactosyldiacylglycerol delta-7 desaturase, chloroplastic)
- LOC18103457 (palmitoyl-monogalactosyldiacylglycerol delta-7 desaturase, chloroplastic)
- LOC7455032 (palmitoyl-monogalactosyldiacylglycerol delta-7 desaturase, chloroplastic-like)

MapMan bin: Lipid metabolism > fatty acid biosynthesis > fatty acid desaturation > delta-7/delta-9 fatty acid desaturase (FAD5/ADS)
Identifier: 5.1.7.5
Parent bin: Lipid metabolism > fatty acid biosynthesis > fatty acid desaturation
